Carbohydrate-active enzymes of one genome, by CAZy family (locus or protein name [GenBank protein]).
Glycoside Hydrolases (GH) in 19 proteins; GlycosylTransferases (GT) in 62 proteins; Polysaccharide Lyases (PL) in 4 proteins; Carbohydrate Esterases (CE) in 5 proteins; Auxiliary Activitys (AA) in 1 proteins; Carbohydrate-Binding Modules (CBM) in 11 proteins

GH3
  ACFJIW_10740 (NagZ) [XHS70012.1]
GH8
  ACFJIW_12840 [XHS65900.1]
GH17+GT2
  ACFJIW_19845 [XHS67179.1]
GH20
  ACFJIW_06105 [XHS69157.1]
GH23
  ACFJIW_19030 [XHS67031.1]
  ACFJIW_03470 [XHS68665.1]
GH23+CBM50
  ACFJIW_11355 [XHS70123.1]
  ACFJIW_10405 [XHS69954.1]
GH25
  ACFJIW_22130 [XHS67601.1]
GH103
  ACFJIW_01135 (MltB) [XHS68221.1]
GH135
  ACFJIW_09945 [XHS69874.1]
GH172
  ACFJIW_23845 [XHS67922.1]
GHnc
  ACFJIW_18265 [XHS66895.1]
  ACFJIW_16490 [XHS66560.1]
  ACFJIW_16795 [XHS66615.1]
GT1
  ACFJIW_08260 [XHS69555.1]
GT2
  ACFJIW_23355 [XHS67828.1]
  ACFJIW_08270 [XHS69557.1]
  ACFJIW_01830 [XHS68351.1]
  ACFJIW_21650 [XHS67511.1]
  ACFJIW_15075 [XHS66299.1]
  ACFJIW_23885 [XHS67930.1]
  ACFJIW_15895 [XHS66453.1]
  ACFJIW_21415 [XHS67472.1]
  ACFJIW_13185 [XHS65961.1]
  ACFJIW_05500 [XHS69043.1]
  ACFJIW_04105 [XHS70287.1]
  ACFJIW_11470 [XHS70145.1]
  ACFJIW_11140 [XHS70080.1]
  ACFJIW_23630 [XHS67879.1]
  ACFJIW_14870 [XHS66264.1]
  ACFJIW_15120 [XHS66308.1]
  ACFJIW_14540 [XHS66210.1]
  ACFJIW_23635 [XHS67880.1]
  ACFJIW_06995 [XHS69330.1]
GT2+GT2
  ACFJIW_23915 [XHS67935.1]
GT2+GT4
  ACFJIW_10815 [XHS70026.1]
GT2+GTnc
  ACFJIW_19580 [XHS70385.1]
GT4
  ACFJIW_14490 [XHS66200.1]
  ACFJIW_06985 [XHS70297.1]
  ACFJIW_00930 [XHS68186.1]
  ACFJIW_19095 [XHS67043.1]
  ACFJIW_15080 [XHS66300.1]
  ACFJIW_23910 [XHS70410.1]
  ACFJIW_23345 [XHS67826.1]
  ACFJIW_00935 [XHS68187.1]
  ACFJIW_11460 [XHS70143.1]
GT4+GT2
  ACFJIW_00985 [XHS68194.1]
GT4+GT4
  ACFJIW_15085 [XHS66301.1]
GT9
  ACFJIW_10450 [XHS69961.1]
GT19
  ACFJIW_17950 (LpxB) (fragment) [XHS66835.1]
GT20
  ACFJIW_16420 [XHS66547.1]
GT28
  ACFJIW_05400 (fragment) [XHS69025.1]
GT30
  ACFJIW_07030 (fragment) [XHS69337.1]
  ACFJIW_07025 (fragment) [XHS69336.1]
GT41
  ACFJIW_10210 [XHS69925.1]
  ACFJIW_23610 (fragment) [XHS67875.1]
  ACFJIW_10200 [XHS69923.1]
GT51
  ACFJIW_08495 [XHS69600.1]
  ACFJIW_12310 (PbpC) [XHS70333.1]
  ACFJIW_19570 [XHS67132.1]
  ACFJIW_21420 (MtgA) [XHS67473.1]
  ACFJIW_22915 (PbpC) [XHS67746.1]
GT84+GH189+GH94
  ACFJIW_14735 [XHS66245.1]
GT119
  ACFJIW_23435 (FtsW) [XHS67842.1]
  ACFJIW_01145 (RodA) [XHS68223.1]
GTnc
  ACFJIW_14520 [XHS66206.1]
  ACFJIW_14515 [XHS66205.1]
  ACFJIW_14525 [XHS66207.1]
GTnc+GT4
  ACFJIW_05225 [XHS68991.1]
  ACFJIW_14850 [XHS66260.1]
PL1
  ACFJIW_16725 [XHS66605.1]
PLnc
  ACFJIW_19055 [XHS67036.1]
  ACFJIW_17390 (fragment) [XHS66728.1]
  ACFJIW_01275 [XHS68249.1]
CE1
  ACFJIW_18330 [XHS66907.1]
CE4
  ACFJIW_16535 (PuuE) [XHS66569.1]
CE9
  ACFJIW_06020 (NagA) [XHS69141.1]
CE11
  ACFJIW_23400 (LpxC) [XHS70408.1]
CE12
  ACFJIW_16675 [XHS66595.1]
AA10+CBM73
  ACFJIW_05865 [XHS69112.1]
CBM8
  ACFJIW_04980 [XHS68946.1]
CBM8+GH44
  ACFJIW_22005 [XHS67578.1]
CBM12+GH18
  ACFJIW_18245 [XHS66891.1]
CBM13
  ACFJIW_20365 [XHS67278.1]
  ACFJIW_03655 [XHS68699.1]
CBM50
  ACFJIW_11640 [XHS70177.1]
  ACFJIW_24160 (LysM) [XHS67981.1]
  ACFJIW_10905 [XHS70041.1]

Name of this entry: Tahibacter sp. UC22_41.